Organism: Electrophorus electricus. Proteins placed by automatic annotation (unreviewed entries).

Member: tetrahydrofolate synthase (EC 6.3.2.17). Genes: FPGS (A0A4W4FM77)
  (6S)-5,6,7,8-tetrahydrofolyl-(gamma-L-Glu)(n) + L-glutamate + ATP = (6S)-5,6,7,8-tetrahydrofolyl-(gamma-L-Glu)(n+1) + ADP + phosphate + H(+) [RHEA:10580]

Pathway: tetrahydrofolylpolyglutamate biosynthesis (cofactor biosynthesis) in Electrophorus electricus.
